# Alanine, aspartate and glutamate metabolism - Seohaeicola sp. tig00000074
KEGG pathway seoh00250
Organism: Seohaeicola sp. tig00000074 (Prokaryotes > Bacteria > Alphaproteobacteria > Seohaeicola)
Genes are placed on KEGG's reference pathway by orthology. The organism may not use every step.
Only part of this genome's gene assignments is listed here.
Class: Metabolism > Amino acid metabolism

[Reactions]
* L-Glutamate <=> Ammonia + 2-Oxoglutarate. L-Glutamate + NADP+ + H2O <=> 2-Oxoglutarate + Ammonia + NADPH + H+ (R00248, EC 1.4.1.13). Catalysed by glutamate synthase (NADPH) large chain: gltB (ACMUJL_11770).
* L-Glutamine + 2-Oxoglutarate => L-Glutamate. 2 L-Glutamate + NADP+ <=> L-Glutamine + 2-Oxoglutarate + NADPH + H+ (R00114, EC 1.4.1.13). Catalysed by glutamate synthase (NADPH) large chain: gltB.
* L-Glutamine => Ammonia + L-Glutamate. L-Glutamine + H2O <=> L-Glutamate + Ammonia (R00256, EC 3.5.1.2, 6.3.5.5). Catalysed by carbamoyl-phosphate synthase large subunit: carB (ACMUJL_06575); carbamoyl-phosphate synthase small subunit: carA (ACMUJL_03660); phosphoribosylformylglycinamidine synthase subunit PurQ / glutaminase: purQ (ACMUJL_20325).
* L-Glutamine => Carbamoyl phosphate. 2 ATP + L-Glutamine + HCO3- + H2O <=> 2 ADP + Orthophosphate + L-Glutamate + Carbamoyl phosphate (R00575, EC 6.3.5.5). Catalysed by carbamoyl-phosphate synthase large subunit: carB; carbamoyl-phosphate synthase small subunit: carA.
* L-Glutamine => D-Glucosamine 6-phosphate. L-Glutamine + D-Fructose 6-phosphate <=> L-Glutamate + D-Glucosamine 6-phosphate (R00768, EC 2.6.1.16). Catalysed by glutamine---fructose-6-phosphate transaminase (isomerizing): glmS (ACMUJL_18945).
* L-Glutamine => 5-Phosphoribosylamine. 5-Phosphoribosylamine + Diphosphate + L-Glutamate <=> L-Glutamine + 5-Phospho-alpha-D-ribose 1-diphosphate + H2O (R01072, EC 2.4.2.14). Catalysed by amidophosphoribosyltransferase: purF (ACMUJL_19225).
* (S)-1-Pyrroline-5-carboxylate <=> L-Glutamate. (S)-1-Pyrroline-5-carboxylate + NAD+ + 2 H2O <=> L-Glutamate + NADH + H+ (R00707, EC 1.2.1.88). Catalysed by RHH-type transcriptional regulator, proline utilization regulon repressor / proline dehydrogenase / delta 1-pyrroline-5-carboxylate dehydrogenase: putA (ACMUJL_03335).
* (S)-1-Pyrroline-5-carboxylate <=> L-Glutamate. (S)-1-Pyrroline-5-carboxylate + NADP+ + 2 H2O <=> L-Glutamate + NADPH + H+ (R00708, EC 1.2.1.88). Catalysed by RHH-type transcriptional regulator, proline utilization regulon repressor / proline dehydrogenase / delta 1-pyrroline-5-carboxylate dehydrogenase: putA.
* Pyruvate => L-Alanine. L-Alanine + NAD+ + H2O <=> Pyruvate + Ammonia + NADH + H+ (R00396, EC 1.4.1.1). Catalysed by alanine dehydrogenase: ald (ACMUJL_09310).
* N6-(1,2-Dicarboxyethyl)-AMP => Fumarate. N6-(1,2-Dicarboxyethyl)-AMP <=> Fumarate + AMP (R01083, EC 4.3.2.2). Catalysed by adenylosuccinate lyase: purB (ACMUJL_03000).
* L-Aspartate => N-Carbamoyl-L-aspartate. Carbamoyl phosphate + L-Aspartate <=> Orthophosphate + N-Carbamoyl-L-aspartate (R01397, EC 2.1.3.2). Catalysed by aspartate carbamoyltransferase catalytic subunit: ACMUJL_14685.
* N-(L-Arginino)succinate => Fumarate. N-(L-Arginino)succinate <=> Fumarate + L-Arginine (R01086, EC 4.3.2.1). Catalysed by argininosuccinate lyase: argH (ACMUJL_14845).
